Chromatin organisation > nucleosome remodeling > other chromatin remodeling activities > Rad5/16-like group
Chara braunii, MapMan bin assignment (PLAZA 5.0)

Identifier: 12.4.8.3
Parent bin: Chromatin organisation > nucleosome remodeling > other chromatin remodeling activities
Child terms with annotated genes: Chromatin organisation > nucleosome remodeling > other chromatin remodeling activities > Rad5/16-like group > chromatin remodeling factor (Rad5-like) (1)

Chromatin organisation > nucleosome remodeling > other chromatin remodeling activities > Rad5/16-like group > chromatin remodeling factor (Rad5-like) (1):
CBR_g24178
